A KEGG organism pathway
Organism: Microcebus murinus (gray mouse lemur) (Eukaryotes > Animals > Mammals > Primates)
Derived from the reference map by orthology, which does not show that the pathway is active here.

Interactions and regulation (reference wiring, genes placed by orthology)
- STK11 activates PRKAA1/PRKAA2.
- PRKAA1/PRKAA2 activates the complex of TSC2 + TSC1.
- The complex of TSC2 + TSC1 inhibits RHEB.
- RHEB activates the complex of RPTOR + MTOR + MLST8.
- The complex of RPTOR + MTOR + MLST8 inhibits EIF4EBP1 by phosphorylation.
- EIF4EBP1 inhibits EIF4E group (EIF4E, EIF4E1B, EIF4E2, 105857723 [EIF4E], 105863198 [EIF4E], 105873486 [EIF4E]).
- AMP activates PRKAA1/PRKAA2.
- DDIT4 indirectly activates the complex of TSC2 + TSC1.
- MTOR activates RPS6KB2/RPS6KB1 by phosphorylation.
- RPS6KB2/RPS6KB1 activates EIF4B and RPS6 by phosphorylation.
- EGF group (EGF, TGFA, EREG, AREG, FGF1, FGF2, FGF17, FGF10, FGF22, FGF16, FGF18, FGF3, FGF4, FGF7, FGF8, FGF9, FGF6, FGF20, FGF5, FGF19, FGF21, FGF23, NGF, BDNF, NTF3, NTF4, INS, IGF1, IGF2, PDGFA, PDGFB, PDGFD, PDGFC, CSF1, KITLG, FLT3LG, VEGFA, VEGFB, PGF, VEGFC, VEGFD, HGF, ANGPT1, ANGPT2, ANGPT4, EFNA2, EFNA1, EFNA3, EFNA4, EFNA5, GDNF, NRTN, ARTN, PSPN) activates EGFR group (EGFR, ERBB2, ERBB3, ERBB4, FGFR1, FGFR2, FGFR3, FGFR4, NGFR, NTRK1, NTRK2, INSR, IGF1R, PDGFRA, PDGFRB, CSF1R, KIT, FLT3, FLT1, FLT4, KDR, MET, TEK, EPHA2, RET, 105883785 [NTRK2]).
- EGFR group activates GRB2 and IRS1.
- GRB2 activates SOS2/SOS1.
- SOS2/SOS1 activates HRAS/KRAS/NRAS.
- HRAS/KRAS/NRAS activates RAF1 and PIK3CA group (PIK3CA, PIK3CB, PIK3CD, PIK3R2, PIK3R3, PIK3R1).
- RAF1 activates MAP2K1/MAP2K2 by phosphorylation.
- MAP2K1/MAP2K2 activates MAPK6/MAPK3/MAPK1 by phosphorylation.
- PIK3CA group activates Phosphatidylinositol-3,4,5-trisphosphate.
- Phosphatidylinositol-3,4,5-trisphosphate activates PDPK1 and AKT1/AKT3/AKT2.
- PDPK1 activates RPS6KB2/RPS6KB1, PRKCA, PKN1/PKN2/PKN3, SGK1/SGK2/SGK3 and AKT1/AKT3/AKT2 by phosphorylation.
- AKT1/AKT3/AKT2 activates NOS3, CREB1 group (CREB1, ATF2, ATF4, CREB3L2, CREB3L3, CREB3, CREB3L1, CREB3L4, CREB5, ATF6B), IKBKG group (IKBKG, CHUK, IKBKB, 105867131 [IKBKA]) and MDM2 by phosphorylation.
- AKT1/AKT3/AKT2 inhibits RAF1, GSK3B, CDKN1A, CDKN1B, FOXO3, BAD, CASP9, the complex of TSC2 + TSC1 and NR4A1 by phosphorylation.
- AKT1/AKT3/AKT2 is linked to BRCA1 (relation type not given).
- GSK3B inhibits GYS1/GYS2, MYC and CCND1 by phosphorylation.
- CDKN1B inhibits the complex of CDK2/CDK4/CDK6 + CCND1 group (CCND1, CCND2, CCND3, CCNE2, CCNE1).
- CDKN1A inhibits the complex of CDK2/CDK4/CDK6 + CCND1 group.
- BAD inhibits BCL2L1/105867140 [BCL2L1]/105870495 [BCL2L1] and BCL2.
- FOXO3 induces expression of CDKN1B, RBL2, PCK2/PCK1, G6PC1/G6PC2/G6PC3, FASLG and BCL2L11.
- NR4A1 inhibits RXRA and BCL2.
- IKBKG group indirectly activates NFKB1/RELA.
- NFKB1/RELA induces expression of BCL2L1/105867140 [BCL2L1]/105870495 [BCL2L1] and MYB.
- CREB1 group induces expression of BCL2 and MCL1/105863822 [MCL1].
- MDM2 inhibits TP53.
- IRS1 activates PIK3CA group.
- TLR2/TLR4 activates RAC1.
- RAC1 activates PIK3CA group.
- PPP2CA group (PPP2CA, PPP2CB, PPP2R1B, PPP2R1A, PPP2R2C, PPP2R2B, PPP2R2A, PPP2R2D, PPP2R3C, PPP2R3B, PPP2R3A, PPP2R5C, PPP2R5D, PPP2R5E, PPP2R5B, PPP2R5A) inhibits AKT1/AKT3/AKT2 by dephosphorylation.
- PRL group (PRL, OSM, IL2, IL6, IL4, IL7, IFNB1, EPO, CSF3, 105861608 [GH], 105874211 [IFNA], 105874212 [IFNA], 105874214 [IFNA], 105874217 [IFNA]) activates the complex of GHR group (GHR, PRLR, OSMR, IL2RA, IL2RB, IL2RG, IL3RA, IL6R, IL4R, IL7R, IFNAR1, IFNAR2, EPOR, CSF3R) + JAK1/JAK2/JAK3.
- 105862892 [IGH]/105883149 [IGH] binds SYK.
- SYK activates CD19 by phosphorylation.
- The complex of CD19 + PIK3AP1 activates PIK3CA group.
- JAK1/JAK2/JAK3 activates PIK3CA group.
- THEM4 inhibits AKT1/AKT3/AKT2.
- VWF group (VWF, THBS1, COMP, THBS4, THBS3, THBS2, LAMC1, LAMB1, LAMA2, LAMA1, FN1, COL1A2, COL1A1, COL2A1, COL4A3, COL4A4, COL4A5, COL4A6, COL4A2, COL4A1, COL6A6, COL6A5, COL6A1, COL6A2, COL6A3, COL9A2, COL9A3, COL9A1, LAMA3, LAMA5, LAMA4, LAMB2, LAMB3, LAMB4, LAMC2, LAMC3, CHAD, RELN, SPP1, VTN, TNXB, TNR, TNN, TNC, IBSP, 105872699 [COL6A], 105865706 [LAMC3]) activates the complex of ITGA2B group (ITGA2B, ITGA1, ITGA2, ITGA3, ITGA4, ITGA5, ITGA6, ITGAV, ITGA7, ITGA8, ITGA9, ITGA10, ITGA11) + ITGB1 group (ITGB1, ITGB3, ITGB4, ITGB5, ITGB6, ITGB7, ITGB8) + PTK2.
- PTK2 activates PIK3CA group.
- MAGI1/MAGI2 activates PTEN/105857697 [PTEN].
- PTEN/105857697 [PTEN] inhibits Phosphatidylinositol-3,4,5-trisphosphate by dephosphorylation.
- The complex of HSP90AB1/HSP90AA1/HSP90B1 + CDC37 activates AKT1/AKT3/AKT2.
- CRTC2 activates AKT1/AKT3/AKT2 by phosphorylation.
- PHLPP2/PHLPP1 inhibits AKT1/AKT3/AKT2 by dephosphorylation.
- TCL1A activates AKT1/AKT3/AKT2.
- YWHAZ group (YWHAZ, YWHAB, YWHAQ, YWHAE, YWHAG, YWHAH) inhibits FOXO3 and BAD.
- The complex of GNB1 group (GNB1, GNB2, GNB3, GNB4, GNB5, GNG2, GNG3, GNG4, GNG5, GNG7, GNG8, GNG10, GNG12, GNG14, GNG13, GNGT1, GNGT2) + F2R group (F2R, CHRM1, CHRM2, LPAR1, LPAR2, LPAR3, LPAR4, LPAR5, LPAR6) activates PIK3CG/PIK3R5/PIK3R6.
- PIK3CG/PIK3R5/PIK3R6 activates Phosphatidylinositol-3,4,5-trisphosphate.

Genes
- GYS1 (105865598): glycogen [starch] synthase, muscle isoform X1 [K00693; EC 2.4.1.11]
- GYS2 (105882789): glycogen [starch] synthase, liver [K00693; EC 2.4.1.11]
- PIK3CA (105855821): phosphatidylinositol 4,5-bisphosphate 3-kinase catalytic subunit alpha isoform isoform X1 [K00922; EC 2.7.1.153]
- PIK3CB (105862660): phosphatidylinositol 4,5-bisphosphate 3-kinase catalytic subunit beta isoform isoform X1 [K00922; EC 2.7.1.153]
- PIK3CD (105886063): phosphatidylinositol 4,5-bisphosphate 3-kinase catalytic subunit delta isoform isoform X1 [K00922; EC 2.7.1.153]
- G6PC1 (105859453): glucose-6-phosphatase isoform X1 [K01084; EC 3.1.3.9]
- G6PC2 (105880680): glucose-6-phosphatase 2 isoform X1 [K01084; EC 3.1.3.9]
- G6PC3 (105883539): glucose-6-phosphatase 3 isoform X1 [K01084; EC 3.1.3.9]
- 105857697: tensin-1-like isoform X1 [K01110; EC 3.1.3.16, 3.1.3.48, 3.1.3.67]
- PTEN (105870314): phosphatidylinositol 3,4,5-trisphosphate 3-phosphatase and dual-specificity protein phosphatase PTEN isoform X1 [K01110; EC 3.1.3.16, 3.1.3.48, 3.1.3.67]
- PCK2 (105866581): phosphoenolpyruvate carboxykinase [GTP], mitochondrial [K01596; EC 4.1.1.32]
- PCK1 (105874534): phosphoenolpyruvate carboxykinase, cytosolic [GTP] [K01596; EC 4.1.1.32]
- CDK4 (105877995): cyclin-dependent kinase 4 [K02089; EC 2.7.11.22]
- CDK6 (105879410): cyclin-dependent kinase 6 [K02091; EC 2.7.11.22]
- BAD (105878474): bcl2-associated agonist of cell death [K02158]
- BCL2 (105876728): apoptosis regulator Bcl-2 [K02161]
- CDK2 (105864946): cyclin-dependent kinase 2 isoform X1 [K02206; EC 2.7.11.22]
- 105863822: myeloid leukemia cell differntiation protein MCL-1 [K02539]
- MCL1 (105872991): myeloid leukemia cell differntiation protein MCL-1 [K02539]
- NFKB1 (105874819): nuclear factor NF-kappa-B p105 subunit isoform X1 [K02580]
- NGF (105878704): beta-nerve growth factor isoform X1 [K02582]
- NGFR (105885093): tumor necrosis factor receptor superfamily member 16 isoform X1 [K02583]
- PIK3R2 (105855026): phosphatidylinositol 3-kinase regulatory subunit beta [K02649]
- PIK3R3 (105877483): phosphatidylinositol 3-kinase regulatory subunit gamma isoform X1 [K02649]
- PIK3R1 (105881219): phosphatidylinositol 3-kinase regulatory subunit alpha isoform X1 [K02649]
- PRKCA (105861618): protein kinase C alpha type isoform X1 [K02677; EC 2.7.11.13]
- HRAS (105874032): GTPase HRas [K02833]
- RPS6 (105874134): 40S ribosomal protein S6 [K02991]
- GSK3B (105879917): glycogen synthase kinase-3 beta isoform X1 [K03083; EC 2.7.11.26]
- SOS2 (105867678): son of sevenless homolog 2 [K03099]
- SOS1 (105884529): son of sevenless homolog 1 [K03099]
- NTRK1 (105873105): high affinity nerve growth factor receptor isoform X1 [K03176; EC 2.7.10.1]
- EIF4B (105870577): eukaryotic translation initiation factor 4B isoform X1 [K03258]
- EIF4E (105856581): eukaryotic translation initiation factor 4E [K03259]
- 105857723: translation initiation factor 4E [K03259]
- 105863198: translation initiation factor 4E [K03259]
- 105873486: translation initiation factor 4E [K03259]
- EIF4E1B (105880452): eukaryotic translation initiation factor 4E type 1B [K03259]
- EIF4E2 (105886161): eukaryotic translation initiation factor 4E type 2 isoform X1 [K03259]
- PPP2R1B (105862927): serine/threonine-protein phosphatase 2A 65 kDa regulatory subunit A beta isoform isoform X1 [K03456]
- PPP2R1A (105882885): serine/threonine-protein phosphatase 2A 65 kDa regulatory subunit A alpha isoform [K03456]
- VWF (105869041): von Willebrand factor [K03900]
- F2R (105856532): proteinase-activated receptor 1 [K03914]
- HSP90AB1 (105859524): LOW QUALITY PROTEIN: heat shock protein HSP 90-beta [K04079]
- HSP90AA1 (105861065): heat shock protein HSP 90-alpha [K04079]
- CHRM1 (105878570): muscarinic acetylcholine receptor M1 [K04129]
- CHRM2 (105860184): muscarinic acetylcholine receptor M2 [K04130]
- LPAR6 (105855965): lysophosphatidic acid receptor 6 [K04273]
- LPAR4 (105866144): lysophosphatidic acid receptor 4 [K04275]
- LPAR1 (105855669): lysophosphatidic acid receptor 1 isoform X1 [K04289]
- LPAR2 (105858360): lysophosphatidic acid receptor 2 [K04291]
- LPAR3 (105861800): lysophosphatidic acid receptor 3 isoform X1 [K04294]
- GNG12 (105872857): guanine nucleotide-binding protein G(I)/G(S)/G(O) subunit gamma-12 [K04347]
- GNG14 (105885526): guanine nucleotide-binding protein G(I)/G(S)/G(O) subunit gamma-12 [K04347]
- PPP2R2C (105861838): protein phosphatase 2, regulatory subunit B, gamma isoform X1 [K04354]
- PPP2R2B (105876495): LOW QUALITY PROTEIN: serine/threonine-protein phosphatase 2A 55 kDa regulatory subunit B beta isoform [K04354]
- PPP2R2A (105877116): serine/threonine-protein phosphatase 2A 55 kDa regulatory subunit B alpha isoform isoform X1 [K04354]
- PPP2R2D (105880412): serine/threonine-protein phosphatase 2A 55 kDa regulatory subunit B delta isoform isoform X1 [K04354]
- BDNF (105860148): brain-derived neurotrophic factor isoform X1 [K04355]
- NTF3 (105881438): neurotrophin-3 [K04356]
- EGF (105872305): LOW QUALITY PROTEIN: pro-epidermal growth factor [K04357]
- FGF17 (105857128): fibroblast growth factor 17 isoform X1 [K04358]
- FGF10 (105857795): fibroblast growth factor 10 [K04358]
- FGF22 (105860843): fibroblast growth factor 22 isoform X1 [K04358]
- FGF16 (105866146): fibroblast growth factor 16 [K04358]
- FGF18 (105867172): fibroblast growth factor 18 [K04358]
- FGF3 (105867400): fibroblast growth factor 3 [K04358]
- FGF4 (105867413): fibroblast growth factor 4 [K04358]
- FGF7 (105870727): fibroblast growth factor 7 [K04358]
- FGF8 (105873977): fibroblast growth factor 8 isoform X1 [K04358]
- FGF9 (105878875): fibroblast growth factor 9 [K04358]
- FGF6 (105881454): fibroblast growth factor 6 [K04358]
- FGF20 (105882525): fibroblast growth factor 20 [K04358]
- FGF5 (105884926): fibroblast growth factor 5 isoform X1 [K04358]
- PDGFA (105868355): platelet-derived growth factor subunit A isoform X1 [K04359]
- NTRK2 (105879502): neurotrophic tyrosine kinase receptor type 2 [K04360; EC 2.7.10.1]
- 105883785: neurotrophic tyrosine kinase receptor type 2 [K04360; EC 2.7.10.1]
- EGFR (105877217): epidermal growth factor receptor isoform X1 [K04361; EC 2.7.10.1]
- FGFR1 (105870403): fibroblast growth factor receptor 1 isoform X1 [K04362; EC 2.7.10.1]
- PDGFRA (105867837): LOW QUALITY PROTEIN: platelet-derived growth factor receptor alpha [K04363; EC 2.7.10.1]
- GRB2 (105878936): growth factor receptor-bound protein 2 [K04364]
- RAF1 (105882676): RAF proto-oncogene serine/threonine-protein kinase isoform X1 [K04366; EC 2.7.11.1]
- MAP2K1 (105868083): dual specificity mitogen-activated protein kinase kinase 1 [K04368; EC 2.7.12.2]
- MAP2K2 (105873938): dual specificity mitogen-activated protein kinase kinase 2 [K04369; EC 2.7.12.2]
- MAPK6 (105870697): mitogen-activated protein kinase 1/3 [K04371; EC 2.7.11.24]
- MAPK3 (105871124): mitogen-activated protein kinase 3 [K04371; EC 2.7.11.24]
- MAPK1 (105877796): mitogen-activated protein kinase 1 [K04371; EC 2.7.11.24]
- ATF4 (105858535): cyclic AMP-dependent transcription factor ATF-4 [K04374]
- MYC (105882748): myc proto-oncogene protein isoform X1 [K04377]
- PPP2CA (105869976): serine/threonine-protein phosphatase 2A catalytic subunit alpha isoform [K04382; EC 3.1.3.16]
- PPP2CB (105882048): serine/threonine-protein phosphatase 2A catalytic subunit beta isoform [K04382; EC 3.1.3.16]
- FASLG (105871667): tumor necrosis factor ligand superfamily member 6 [K04389]
- RAC1 (105868254): ras-related C3 botulinum toxin substrate 1 isoform X1 [K04392]
- CASP9 (105870442): caspase-9 [K04399; EC 3.4.22.62]
- JAK2 (105856276): tyrosine-protein kinase JAK2 isoform X1 [K04447; EC 2.7.10.2]
- ATF2 (105865052): LOW QUALITY PROTEIN: cyclic AMP-dependent transcription factor ATF-2 [K04450]
- TP53 (105877486): cellular tumor antigen p53 [K04451]
- AKT1 (105861093): RAC-alpha serine/threonine-protein kinase isoform X1 [K04456; EC 2.7.11.1]
- AKT3 (105863738): RAC-gamma serine/threonine-protein kinase isoform X1 [K04456; EC 2.7.11.1]
- AKT2 (105876768): RAC-beta serine/threonine-protein kinase isoform X1 [K04456; EC 2.7.11.1]
- NR4A1 (105870310): nuclear receptor subfamily 4 group A member 1 [K04465]
- 105867131: inhibitor of nuclear factor kappa-B kinase subunit alpha [K04467; EC 2.7.11.10]
- CHUK (105873508): LOW QUALITY PROTEIN: inhibitor of nuclear factor kappa-B kinase subunit alpha [K04467; EC 2.7.11.10]
- CCND1 (105867511): G1/S-specific cyclin-D1 [K04503]
- INS (105859822): insulin [K04526]
- INSR (105869687): insulin receptor [K04527; EC 2.7.10.1]
- GNB1 (105877661): guanine nucleotide-binding protein G(I)/G(S)/G(T) subunit beta-1 [K04536]
- GNB2 (105868427): guanine nucleotide-binding protein G(I)/G(S)/G(T) subunit beta-2 isoform X1 [K04537]
- GNB4 (105855818): guanine nucleotide-binding protein subunit beta-4 [K04538]
- GNB5 (105870695): guanine nucleotide-binding protein subunit beta-5 [K04539]
- GNG3 (105878586): guanine nucleotide-binding protein G(I)/G(S)/G(O) subunit gamma-3 [K04540]
- GNG4 (105856485): guanine nucleotide-binding protein G(I)/G(S)/G(O) subunit gamma-4 [K04541]
- GNG5 (105861782): guanine nucleotide-binding protein G(I)/G(S)/G(O) subunit gamma-5 [K04542]
- GNG7 (105873983): guanine nucleotide-binding protein G(I)/G(S)/G(O) subunit gamma-7 [K04543]
- GNG8 (109729970): guanine nucleotide-binding protein G(I)/G(S)/G(O) subunit gamma-8 [K04544]
- GNG10 (109731176): guanine nucleotide-binding protein G(I)/G(S)/G(O) subunit gamma-10 [K04545]
- GNG13 (109729570): guanine nucleotide-binding protein G(I)/G(S)/G(O) subunit gamma-13 [K04547]
- GNGT1 (105867248): guanine nucleotide-binding protein G(T) subunit gamma-T1 [K04548]
- GNGT2 (109729475): guanine nucleotide-binding protein G(I)/G(S)/G(O) subunit gamma-T2 [K04549]
- BCL2L1 (105865947): bcl-2-like protein 1 [K04570]
- 105867140: bcl-2-like protein 1 [K04570]
- 105870495: bcl-2-like protein 1 [K04570]
- COMP (105854973): LOW QUALITY PROTEIN: cartilage oligomeric matrix protein [K04659]
- THBS4 (105872629): thrombospondin-4 isoform X2 [K04659]
- THBS3 (105873172): thrombospondin-3 [K04659]
- THBS2 (105881065): LOW QUALITY PROTEIN: thrombospondin-2 [K04659]
- RPS6KB2 (105867475): ribosomal protein S6 kinase beta-2 [K04688; EC 2.7.11.1]
- RPS6KB1 (105874527): ribosomal protein S6 kinase beta-1 isoform X1 [K04688; EC 2.7.11.1]
- RELA (105878531): transcription factor p65 isoform X1 [K04735]
- IL3RA (105870810): interleukin-3 receptor subunit alpha [K04737]
- IL6R (105873204): interleukin-6 receptor subunit alpha [K05055]
- OSMR (105855474): oncostatin M receptor [K05057]
- CSF3R (105871730): granulocyte colony-stimulating factor receptor isoform X1 [K05061]
- IL2RA (105858205): interleukin-2 receptor subunit alpha [K05068]
- IL2RB (105883739): interleukin-2 receptor subunit beta isoform X1 [K05069]
- IL2RG (105855320): cytokine receptor common subunit gamma [K05070]
- IL4R (105879693): interleukin-4 receptor subunit alpha [K05071]
- IL7R (105855452): interleukin-7 receptor subunit alpha isoform X1 [K05072]
- EPOR (105885561): erythropoietin receptor isoform X1 [K05079]
- GHR (105878381): growth hormone receptor [K05080]
- PRLR (105867776): prolactin receptor [K05081]
- ERBB2 (105872099): receptor tyrosine-protein kinase erbB-2 [K05083; EC 2.7.10.1]
- ERBB3 (105865027): receptor tyrosine-protein kinase erbB-3 [K05084; EC 2.7.10.1]
- ERBB4 (105862314): receptor tyrosine-protein kinase erbB-4 isoform X1 [K05085; EC 2.7.10.1]
- IGF1R (105871266): insulin-like growth factor 1 receptor isoform X1 [K05087; EC 2.7.10.1]
- PDGFRB (105858450): platelet-derived growth factor receptor beta [K05089; EC 2.7.10.1]
- CSF1R (105858431): macrophage colony-stimulating factor 1 receptor [K05090; EC 2.7.10.1]
- KIT (105867869): mast/stem cell growth factor receptor Kit isoform X1 [K05091; EC 2.7.10.1]
- FLT3 (105858898): receptor-type tyrosine-protein kinase FLT3 isoform X1 [K05092; EC 2.7.10.1]
- FGFR2 (105870804): fibroblast growth factor receptor 2 isoform X1 [K05093; EC 2.7.10.1]
- FGFR3 (105856032): fibroblast growth factor receptor 3 isoform X1 [K05094; EC 2.7.10.1]
- FGFR4 (105883822): fibroblast growth factor receptor 4 [K05095; EC 2.7.10.1]
- FLT1 (105858897): LOW QUALITY PROTEIN: vascular endothelial growth factor receptor 1 [K05096; EC 2.7.10.1]
- FLT4 (105865757): vascular endothelial growth factor receptor 3 isoform X6 [K05097; EC 2.7.10.1]
- KDR (105867839): LOW QUALITY PROTEIN: vascular endothelial growth factor receptor 2 [K05098; EC 2.7.10.1]
- MET (105869368): hepatocyte growth factor receptor isoform X1 [K05099; EC 2.7.10.1]
- EPHA2 (105870487): ephrin type-A receptor 2 [K05103; EC 2.7.10.1]
- TEK (105871174): angiopoietin-1 receptor [K05121; EC 2.7.10.1]
- RET (105879007): proto-oncogene tyrosine-protein kinase receptor Ret [K05126; EC 2.7.10.1]
- IFNAR1 (105861517): interferon alpha/beta receptor 1 [K05130]
- IFNAR2 (105880106): interferon alpha/beta receptor 2 isoform X1 [K05131]
- IL6 (105875882): interleukin-6 [K05405]
- 105874211: interferon alpha-10-like [K05414]
- 105874212: interferon alpha-10-like [K05414]
- 105874214: interferon alpha-4-like [K05414]
- 105874217: interferon alpha-10-like [K05414]
- IFNB1 (105874210): interferon beta [K05415]
- OSM (105870923): oncostatin-M [K05418]
- CSF3 (105872091): granulocyte colony-stimulating factor [K05423]
- IL2 (105882081): interleukin-2 [K05429]
- IL4 (105869954): interleukin-4 [K05430]
- IL7 (105857580): interleukin-7 isoform X1 [K05431]
- EPO (105868215): erythropoietin [K05437]
- 105861608: somatotropin [K05438]
- PRL (105865235): prolactin [K05439]
- VEGFA (105875869): vascular endothelial growth factor A [K05448]
- VEGFC (105874668): vascular endothelial growth factor C isoform X1 [K05449]
- VEGFD (105882414): vascular endothelial growth factor D isoform X1 [K05449]
- PDGFD (105874557): platelet-derived growth factor D isoform X1 [K05450]
- PDGFC (105881767): platelet-derived growth factor C isoform X1 [K05450]
- GDNF (105855469): glial cell line-derived neurotrophic factor isoform X1 [K05452]
- CSF1 (105864049): macrophage colony-stimulating factor 1 isoform X1 [K05453]
- FLT3LG (105865609): fms-related tyrosine kinase 3 ligand isoform X1 [K05454]
- IGF1 (105875567): insulin-like growth factor I isoform X1 [K05459]
- HGF (105879346): hepatocyte growth factor isoform X1 [K05460]
- KITLG (105867609): kit ligand isoform X1 [K05461]
- EFNA2 (105860779): ephrin-A2 isoform X1 [K05462]
- EFNA1 (105873179): ephrin-A1 [K05462]
- EFNA3 (105873186): ephrin-A3 isoform X1 [K05462]
- EFNA4 (105873187): ephrin-A4 [K05462]
- EFNA5 (105885349): ephrin-A5 [K05462]
- ANGPT1 (105883274): angiopoietin-1 isoform X1 [K05465]
- ANGPT2 (105881507): angiopoietin-2 isoform X1 [K05466]
- ANGPT4 (105866027): angiopoietin-4 [K05467]
- MAGI2 (105861758): atrophin-1 interacting protein 1 [K05629]
- MAGI1 (105879085): membrane-associated guanylate kinase, WW and PDZ domain-containing protein 1 isoform X1 [K05631]
- LAMC1 (105855091): laminin subunit gamma-1 [K05635]
- LAMB1 (105860914): laminin subunit beta-1 isoform X1 [K05636]
- LAMA2 (105855533): laminin subunit alpha-2 isoform X1 [K05637]
- LAMA1 (105860998): laminin subunit alpha-1 [K05637]
- FN1 (105882608): fibronectin isoform X1 [K05717]
- ITGB1 (105857729): integrin beta-1 [K05719]
- PTK2 (105855154): focal adhesion kinase 1 [K05725; EC 2.7.10.2]
- SYK (105876181): tyrosine-protein kinase SYK isoform X1 [K05855; EC 2.7.10.2]
- CREB1 (105864304): cyclic AMP-responsive element-binding protein 1 isoform X1 [K05870]
- PKN1 (105867909): serine/threonine-protein kinase N1 [K06071; EC 2.7.11.13]
- COL1A2 (105867267): collagen alpha-2(I) chain [K06236]
- COL1A1 (105885109): collagen alpha-1(I) chain [K06236]
- COL4A3 (105862838): collagen alpha-3(IV) chain isoform X1 [K06237]
- COL4A4 (105862840): collagen type IV alpha [K06237]
- COL4A5 (105863390): collagen alpha-5(IV) chain isoform X1 [K06237]
- COL4A6 (105863408): collagen alpha-6(IV) chain isoform X1 [K06237]
- COL4A2 (105864191): collagen alpha-2(IV) chain [K06237]
- COL4A1 (105864192): collagen alpha-1(IV) chain isoform X1 [K06237]
- COL6A6 (105872697): collagen alpha-6(VI) chain [K06238]
- COL6A5 (105872698): collagen alpha-5(VI) chain [K06238]
- 105872699: collagen alpha-4(VI) chain-like [K06238]
- COL6A1 (105879645): LOW QUALITY PROTEIN: collagen alpha-1(VI) chain [K06238]
- COL6A2 (105879648): collagen alpha-2(VI) chain [K06238]
- COL6A3 (109730989): LOW QUALITY PROTEIN: collagen alpha-3(VI) chain [K06238]
- LAMA3 (105860973): laminin subunit alpha-3 isoform X6 [K06240]
- LAMA5 (105875715): laminin subunit alpha-5 isoform X1 [K06240]
- LAMA4 (105864934): laminin subunit alpha-4 isoform X1 [K06241]
- LAMB2 (105874951): laminin subunit beta-2 [K06243]
- LAMB3 (105880564): laminin subunit beta-3 [K06244]
- LAMB4 (105860899): laminin subunit beta-4 isoform X1 [K06245]
- LAMC2 (105855571): laminin subunit gamma-2 [K06246]
- LAMC3 (105862797): laminin, gamma 3 [K06247]
- 105865706: laminin, gamma 3 [K06247]
- CHAD (105885118): chondroadherin [K06248]
- RELN (105861508): reelin isoform X1 [K06249; EC 3.4.21.-]
- SPP1 (105876363): osteopontin isoform X1 [K06250]
- VTN (105857932): vitronectin [K06251]
- TNXB (105858141): tenascin-X isoform X1 [K06252]
- TNR (105871632): tenascin-R isoform X1 [K06252]
- TNN (105871637): tenascin-N [K06252]
- TNC (105873676): tenascin isoform X1 [K06252]
- IBSP (105876390): bone sialoprotein 2 [K06253]
- PDPK1 (105859676): 3-phosphoinositide-dependent protein kinase 1 isoform X1 [K06276; EC 2.7.11.1]
- CD19 (105868284): B-lymphocyte antigen CD19 [K06465]
- ITGA2B (105883554): integrin alpha-IIb isoform X1 [K06476]
- ITGA1 (105857784): integrin alpha-1 [K06480]
- ITGA2 (105857786): integrin alpha-2 isoform X1 [K06481]
- ITGA3 (105885102): integrin alpha-3 isoform X1 [K06482]
- ITGA4 (105883005): integrin alpha-4 isoform X1 [K06483]
- ITGA5 (105871251): integrin alpha-5 [K06484]
- ITGA6 (105880728): integrin alpha-6 isoform X1 [K06485]
- ITGAV (105879310): integrin alpha-V isoform X1 [K06487]
- ITGB3 (105863671): integrin beta-3 [K06493]
- ITGB4 (105878947): integrin beta-4 isoform X2 [K06525]
- ITGA7 (105864777): integrin alpha-7 isoform X1 [K06583]
- ITGA8 (105856364): integrin alpha-8 [K06584]
- ITGA9 (105860551): integrin alpha-9 [K06585]
- ITGA10 (105869828): integrin alpha-10 isoform X2 [K06586]
- ITGA11 (105873431): integrin alpha-11 isoform X1 [K06587]
- ITGB5 (105879856): integrin beta-5 isoform X1 [K06588]
- ITGB6 (105860472): integrin beta-6 isoform X1 [K06589]
- ITGB7 (105870631): integrin beta-7 isoform X1 [K06590]
- ITGB8 (105880184): integrin beta-8 isoform X1 [K06591]
- CDKN1B (105876702): cyclin-dependent kinase inhibitor 1B [K06624]
- CDKN1A (105861439): cyclin-dependent kinase inhibitor 1 [K06625]
- CCNE2 (105875662): G1/S-specific cyclin-E2 isoform X1 [K06626]
- CCNE1 (105877006): G1/S-specific cyclin-E1 [K06626]
- YWHAE (105857911): 14-3-3 protein epsilon isoform X1 [K06630]
- MDM2 (105884627): LOW QUALITY PROTEIN: E3 ubiquitin-protein ligase Mdm2 [K06643; EC 2.3.2.27]
- 105862892: uncharacterized protein LOC105862892 [K06856]
- 105883149: uncharacterized protein LOC105883149 [K06856]
- PRKAA1 (105878394): 5'-AMP-activated protein kinase catalytic subunit alpha-1 isoform X2 [K07198; EC 2.7.11.31]
- PRKAA2 (105882576): 5'-AMP-activated protein kinase catalytic subunit alpha-2 [K07198; EC 2.7.11.31]
- MTOR (105886039): serine/threonine-protein kinase mTOR isoform X1 [K07203; EC 2.7.11.1]
- RPTOR (105884979): LOW QUALITY PROTEIN: regulatory-associated protein of mTOR [K07204]
- EIF4EBP1 (105870389): eukaryotic translation initiation factor 4E-binding protein 1 [K07205]
- TSC1 (105859868): hamartin isoform X1 [K07206]
- TSC2 (105859584): tuberin isoform X1 [K07207]
- RHEB (105883192): GTP-binding protein Rheb isoform X1 [K07208]
- IKBKB (105878144): inhibitor of nuclear factor kappa-B kinase subunit beta isoform X1 [K07209; EC 2.7.11.10]
- IKBKG (105867816): NF-kappa-B essential modulator isoform X1 [K07210]
- STK11 (105860784): serine/threonine-protein kinase STK11 isoform X1 [K07298; EC 2.7.11.1]
- GNB3 (105869000): guanine nucleotide-binding protein G(I)/G(S)/G(T) subunit beta-3 isoform X2 [K07825]
- GNG2 (105867677): guanine nucleotide-binding protein G(I)/G(S)/G(O) subunit gamma-2 [K07826]
- KRAS (105857286): GTPase KRas isoform X1 [K07827]
- NRAS (105878710): GTPase NRas [K07828]
- COL9A2 (105855071): collagen alpha-2(IX) chain isoform X1 [K08131]
- COL9A3 (105875782): collagen alpha-3(IX) chain [K08131]
- COL9A1 (105883681): LOW QUALITY PROTEIN: collagen alpha-1(IX) chain [K08131]
- MLST8 (105859640): target of rapamycin complex subunit LST8 isoform X1 [K08266]
- DDIT4 (105870168): DNA damage-inducible transcript 4 protein [K08270]
- LPAR5 (105869026): lysophosphatidic acid receptor 5 isoform X1 [K08390]
- RXRA (105880812): retinoic acid receptor RXR-alpha isoform X1 [K08524]
- TGFA (105863259): protransforming growth factor alpha isoform X1 [K08774]
- CREB5 (105855129): cyclic AMP-responsive element-binding protein 5 [K09047]
- CREB3L2 (105859108): cyclic AMP-responsive element-binding protein 3-like protein 2 [K09048]
- CREB3L3 (105873936): cyclic AMP-responsive element-binding protein 3-like protein 3 isoform X1 [K09048]
- CREB3 (105874305): cyclic AMP-responsive element-binding protein 3 [K09048]
- CREB3L1 (105885209): cyclic AMP-responsive element-binding protein 3-like protein 1 isoform X1 [K09048]
- CREB3L4 (105885942): cyclic AMP-responsive element-binding protein 3-like protein 4 [K09048]
- ATF6B (105858143): cyclic AMP-dependent transcription factor ATF-6 beta isoform X1 [K09049]
- FOXO3 (105864914): forkhead box protein O3 isoform X1 [K09408]
- MYB (105857240): transcriptional activator Myb [K09420]
- HSP90B1 (105875581): endoplasmin [K09487]
- CDC37 (105885590): hsp90 co-chaperone Cdc37 [K09554]
- AREG (105860213): amphiregulin isoform X1 [K09782]
- EREG (105860447): proepiregulin [K09784]
- CCND2 (105881459): G1/S-specific cyclin-D2 [K10151]
- CCND3 (105875858): G1/S-specific cyclin-D3 isoform X1 [K10152]
- TLR2 (105881794): toll-like receptor 2 [K10159]
- TLR4 (105873668): toll-like receptor 4 isoform X1 [K10160]
- TCL1A (105885791): T-cell leukemia/lymphoma 1A [K10167]
- BRCA1 (105859393): breast cancer type 1 susceptibility protein [K10605; EC 2.3.2.27]
- JAK1 (105872820): tyrosine-protein kinase JAK1 [K11217; EC 2.7.10.2]
- JAK3 (105854990): tyrosine-protein kinase JAK3 [K11218; EC 2.7.10.2]
- PPP2R3C (105855491): serine/threonine-protein phosphatase 2A regulatory subunit B'' subunit gamma isoform X1 [K11583]
- PPP2R3B (105865093): serine/threonine-protein phosphatase 2A regulatory subunit B'' subunit beta [K11583]
- PPP2R3A (105884065): serine/threonine-protein phosphatase 2A regulatory subunit B'' subunit alpha isoform X1 [K11583]
- PPP2R5C (105861072): serine/threonine-protein phosphatase 2A 56 kDa regulatory subunit gamma isoform isoform X1 [K11584]
- PPP2R5D (105875833): serine/threonine-protein phosphatase 2A 56 kDa regulatory subunit delta isoform [K11584]
- PPP2R5E (105878328): serine/threonine-protein phosphatase 2A 56 kDa regulatory subunit epsilon isoform isoform X1 [K11584]
- PPP2R5B (105878495): serine/threonine-protein phosphatase 2A 56 kDa regulatory subunit beta isoform [K11584]
- PPP2R5A (105880541): serine/threonine-protein phosphatase 2A 56 kDa regulatory subunit alpha isoform [K11584]
- PIK3AP1 (105872890): phosphoinositide 3-kinase adapter protein 1 [K12230]
- NTF4 (105865604): neurotrophin-4 [K12457]
- NOS3 (105883168): nitric oxide synthase, endothelial isoform X1 [K13242; EC 1.14.13.39]
- SGK1 (105857243): serine/threonine-protein kinase Sgk1 isoform X1 [K13302; EC 2.7.11.1]
- SGK2 (105880203): serum/glucocorticoid-regulated kinase 2 [K13303; EC 2.7.11.1]
- SGK3 (105860161): serum/glucocorticoid-regulated kinase 3 [K13304; EC 2.7.11.1]
- IGF2 (105859821): insulin-like growth factor II [K13769]
- IRS1 (105862871): insulin receptor substrate 1 [K16172]
- YWHAZ (105869900): 14-3-3 protein zeta/delta [K16197]
- YWHAB (105879966): 14-3-3 protein beta/alpha [K16197]
- YWHAQ (105882933): 14-3-3 protein theta [K16197]
- YWHAG (105868392): 14-3-3 protein gamma [K16198]
- YWHAH (105870971): 14-3-3 protein eta [K16198]
- RBL2 (105875529): retinoblastoma-like protein 2 isoform X1 [K16332]
- CRTC2 (105885915): CREB-regulated transcription coactivator 2 isoform X1 [K16333]
- THEM4 (105873055): acyl-coenzyme A thioesterase THEM4 [K16339; EC 3.1.2.2]
- PHLPP2 (105859046): PH domain leucine-rich repeat-containing protein phosphatase 2 isoform X1 [K16340; EC 3.1.3.16]
- PHLPP1 (105876731): PH domain leucine-rich repeat-containing protein phosphatase 1 [K16340; EC 3.1.3.16]
- BCL2L11 (105859170): bcl-2-like protein 11 isoform X1 [K16341]
- THBS1 (105872421): thrombospondin-1 [K16857]
- VEGFB (105878471): vascular endothelial growth factor B isoform X1 [K16858]
- PGF (105858761): placenta growth factor isoform X1 [K16859]
- PDGFB (105858625): platelet-derived growth factor subunit B isoform X1 [K17386]
- FGF1 (105862501): fibroblast growth factor 1 [K18496]
- FGF2 (105882072): LOW QUALITY PROTEIN: fibroblast growth factor 2 [K18497]
- COL2A1 (105865821): collagen alpha-1(II) chain [K19719]
- PIK3CG (105861083): phosphatidylinositol 4,5-bisphosphate 3-kinase catalytic subunit gamma isoform isoform X1 [K21289; EC 2.7.1.153]
- PIK3R5 (105876974): phosphoinositide 3-kinase regulatory subunit 5 [K21290]
- PIK3R6 (105876981): phosphoinositide 3-kinase regulatory subunit 6 isoform X1 [K21290]
- FGF23 (105881457): fibroblast growth factor 23 [K22428]
- FGF21 (105865679): fibroblast growth factor 21 [K22429]
- FGF19 (105867398): fibroblast growth factor 19 [K22603]
- PKN2 (105862732): serine/threonine-protein kinase N2 [K23691; EC 2.7.11.13]
- PKN3 (105875262): serine/threonine-protein kinase N3 [K23692; EC 2.7.11.13]
- NRTN (105869651): neurturin [K25414]
- ARTN (105877427): artemin isoform X1 [K25415]
- PSPN (105869670): persephin [K25416]

The pathway described above: PI3K-Akt signaling pathway - Microcebus murinus (gray mouse lemur)
KEGG pathway mmur04151
Class: Environmental Information Processing > Signal transduction

The phosphatidylinositol 3' -kinase(PI3K)-Akt signaling pathway is activated by many types of cellular stimuli or toxic insults and regulates fundamental cellular functions such as transcription, translation, proliferation, growth, and survival. The binding of growth factors to their receptor tyrosine kinase (RTK) or G protein-coupled receptors (GPCR) stimulates class Ia and Ib PI3K isoforms, respectively. PI3K catalyzes the production of phosphatidylinositol-3,4,5-triphosphate (PIP3) at the cell membrane. PIP3 in turn serves as a second messenger that helps to activate Akt. Once active, Akt can control key cellular processes by phosphorylating substrates involved in apoptosis, protein synthesis, metabolism, and cell cycle.
